Organism: Lonicera japonica
Source: MapMan bin assignment (PLAZA 5.0)

Genes assigned to this bin (1):
- Lj8C262G4

MapMan bin: Protein modification > methylation > type-II arginine N-methyltransferase (PRMT7)
Identifier: 18.10.3
Parent bin: Protein modification > methylation
